Organism: Prasinoderma coloniale
Source: MapMan bin assignment (PLAZA 5.0)

Genes assigned to this bin (2):
- PRCOL_00000284
- PRCOL_00001843

MapMan bin: Lipid metabolism > lipid trafficking > endoplasmic reticulum-plastid lipid transfer > phospholipid transverse translocation > ALA-ALIS flippase complex > regulatory component ALIS
Identifier: 5.8.2.1.1.2
Parent bin: Lipid metabolism > lipid trafficking > endoplasmic reticulum-plastid lipid transfer > phospholipid transverse translocation > ALA-ALIS flippase complex
